One subsystem of EMBL GEMs Sphingobacterium psychroaquaticum DSM 22418, a genome-scale metabolic model of Sphingobacterium psychroaquaticum DSM 22418: 26 reactions and 16 genes.
The model file names no subsystems; reactions are grouped by the subsystem or pathway that their identifiers have in BiGG, VMH, KEGG or MetaCyc, so a group may be only a fragment of its pathway.

1. L-alanyl-gamma-glutamate epimerase, EC 5.1.1.20
   L-alanine-D-glutamate <=> L-alanine-L-glutamate  (cytosol)
   Genes: WP_085471713.1

2. L-alanyl-gamma-L-glutamate peptidase, EC 3.4.13.18
   L-alanine-L-glutamate + H2O => L-Alanine + L-Glutamate  (cytosol)
   Genes: WP_085471647.1

3. Murein D,D-endopeptidase (murein5px4p) (periplasm)
   H2O + Two disacharide linked murein units, pentapeptide crosslinked tetrapeptide (A2pm->D-ala) (middle of chain) => Two linked disacharide pentapeptide and tetrapeptide murein units (uncrosslinked, middle of chain)  (periplasm)
   Genes: WP_085471386.1 or WP_085472503.1

4. Murein D,D-endopeptidase (murein4px4px4p) (periplasm)
   H2O + Three disacharide linked murein units (tetrapeptide crosslinked tetrapeptide (A2pm->D-ala) & tetrapeptide corsslinked tetrapeptide (A2pm->D-ala)) (middle of chain) => Three disacharide linked murein units (tetrapeptide crosslinked tetrapeptide (A2pm->D-ala), one uncrosslinked tetrapaptide) (middle of chain)  (periplasm)
   Genes: WP_085471386.1 or WP_085472503.1

5. Murein lytic transglycosylase (murein4px4p4p) (periplasm)
   Three disacharide linked murein units (tetrapeptide crosslinked tetrapeptide (A2pm->D-ala), one uncrosslinked tetrapaptide) (middle of chain) => N-Acetyl-D-glucosamine(anhydrous)N-Acetylmuramyl-tetrapeptide + Two disacharide linked murein units, tetrapeptide corsslinked tetrapeptide (A2pm->D-ala) (middle of chain)  (periplasm)
   Genes: WP_085474296.1

6. GlcNAc-anhMurNAc tetrapeptide transport in via proton symport (periplasm)
   N-Acetyl-D-glucosamine(anhydrous)N-Acetylmuramyl-tetrapeptide [periplasm] + H+ [periplasm] => N-Acetyl-D-glucosamine(anhydrous)N-Acetylmuramyl-tetrapeptide [cytosol] + H+ [cytosol]

7. N-Acetyl-D-glucosamine(anhydrous)N-Acetylmuramyl-tetrapeptide amidase
   N-Acetyl-D-glucosamine(anhydrous)N-Acetylmuramyl-tetrapeptide + H2O => L-alanine-D-glutamate-meso-2,6-diaminoheptanedioate-D-alanine + N-Acetyl-D-glucosamine(anhydrous)N-Acetylmuramic acid  (cytosol)
   Genes: WP_085473457.1 or WP_085473805.1

8. Tetrapeptide L,D-carboxypeptidase
   L-alanine-D-glutamate-meso-2,6-diaminoheptanedioate-D-alanine + H2O => L-alanine-D-glutamate-meso-2,6-diaminoheptanedioate + D-Alanine  (cytosol)
   Genes: WP_085472814.1 or WP_085473075.1

9. UDP-N-acetylmuramate:L-alanyl-gamma-D-glutamyl-meso-diaminopimelate ligase
   L-alanine-D-glutamate-meso-2,6-diaminoheptanedioate + ATP + UDP-N-acetylmuramate => ADP + H+ + Phosphate + UDP-N-acetylmuramoyl-L-alanyl-D-gamma-glutamyl-meso-2,6-diaminopimelate  (cytosol)
   Genes: WP_085472687.1

10. UDP-N-acetylmuramate:L-alanyl-gamma-D-glutamyl-meso-diaminopimelate-D-alanine ligase
   L-alanine-D-glutamate-meso-2,6-diaminoheptanedioate-D-alanine + ATP + UDP-N-acetylmuramate => ADP + H+ + Phosphate + UDP-N-acetylmuramoyl-L-alanyl-D-gamma-glutamyl-meso-2,6-diaminopimelate-D-alanine  (cytosol)
   Genes: WP_085472687.1

11. UDP-N-acetylmuramoyl-L-alanyl-D-gamma-glutamyl-meso-2,6-diaminopimelate-D-alanine L,D-carboxypeptidase
   H2O + UDP-N-acetylmuramoyl-L-alanyl-D-gamma-glutamyl-meso-2,6-diaminopimelate-D-alanine => D-Alanine + UDP-N-acetylmuramoyl-L-alanyl-D-gamma-glutamyl-meso-2,6-diaminopimelate  (cytosol)
   Genes: WP_085472814.1 or WP_085473075.1

12. N-Acetyl-D-glucosamine(anhydrous)N-Acetylmuramyl beta -1,4-N-acetylglucosaminidase
   N-Acetyl-D-glucosamine(anhydrous)N-Acetylmuramic acid + H2O => N-Acetyl-D-glucosamine + 1,6-anhydrous-N-Acetylmuramate  (cytosol)

13. N-acetylglucosamine kinase, EC 2.7.1.59
   N-Acetyl-D-glucosamine + ATP => N-Acetyl-D-glucosamine 6-phosphate + ADP + H+  (cytosol)

14. 1,6-anhydrous-N-Acetylmuramate kinase
   1,6-anhydrous-N-Acetylmuramate + ATP + H2O => N-acetylmuramate 6-phosphate + ADP + H+  (cytosol)
   Genes: WP_085473445.1

15. N-Acetyl-D-glucosamine(anhydrous)N-Acetylmuramyl-tetrapeptide L,D-carboxypeptidase
   N-Acetyl-D-glucosamine(anhydrous)N-Acetylmuramyl-tetrapeptide + H2O => D-Alanine + N-Acetyl-D-glucosamine(anhydrous)N-Acetylmuramyl-tripeptide  (cytosol)
   Genes: WP_085472814.1 or WP_085473075.1

16. N-Acetyl-D-glucosamine(anhydrous)N-Acetylmuramyl-tripeptide amidase
   N-Acetyl-D-glucosamine(anhydrous)N-Acetylmuramyl-tripeptide + H2O => L-alanine-D-glutamate-meso-2,6-diaminoheptanedioate + N-Acetyl-D-glucosamine(anhydrous)N-Acetylmuramic acid  (cytosol)
   Genes: WP_085473457.1 or WP_085473805.1

17. N-Acetyl-D-glucosamine(anhydrous)N-Acetylmuramyl-tetrapeptide beta -1,4-N-acetylglucosaminidase
   N-Acetyl-D-glucosamine(anhydrous)N-Acetylmuramyl-tetrapeptide + H2O => N-Acetyl-D-glucosamine + 1,6-anhydrous-N-Acetylmuramyl-tetrapeptide  (cytosol)

18. Anhydrous-N-Acetylmuramyl-tetrapeptide amidase
   1,6-anhydrous-N-Acetylmuramyl-tetrapeptide + H2O => L-alanine-D-glutamate-meso-2,6-diaminoheptanedioate-D-alanine + 1,6-anhydrous-N-Acetylmuramate  (cytosol)
   Genes: WP_085473457.1 or WP_085473805.1

19. Anhydrous-N-Acetylmuramyl-tetrapeptide L,D-carboxypeptidase
   1,6-anhydrous-N-Acetylmuramyl-tetrapeptide + H2O => D-Alanine + 1,6-anhydrous-N-Acetylmuramyl-tripeptide  (cytosol)
   Genes: WP_085472814.1 or WP_085473075.1

20. Anhydrous-N-Acetylmuramyl-tripeptide amidase
   1,6-anhydrous-N-Acetylmuramyl-tripeptide + H2O => L-alanine-D-glutamate-meso-2,6-diaminoheptanedioate + 1,6-anhydrous-N-Acetylmuramate  (cytosol)
   Genes: WP_085473457.1 or WP_085473805.1

21. Murein D,D-endopeptidase (murein4px4p) (periplasm)
   H2O + Two disacharide linked murein units, tetrapeptide corsslinked tetrapeptide (A2pm->D-ala) (middle of chain) => Two linked disacharide tetrapeptide murein units (uncrosslinked, middle of chain)  (periplasm)
   Genes: WP_085471386.1 or WP_085472503.1

22. Murein lytic transglycosylase (murein4p4p) (periplasm)
   Two linked disacharide tetrapeptide murein units (uncrosslinked, middle of chain) => 2 N-Acetyl-D-glucosamine(anhydrous)N-Acetylmuramyl-tetrapeptide  (periplasm)
   Genes: WP_085474296.1

23. Murein L,D-endopeptidase (murein5px3p) (periplasm)
   H2O + Two disacharide linked murein units, pentapeptide corsslinked tripeptide (A2pm->A2pm) (middle of chain) => Two linked disacharide pentapeptide and tripeptide murein units (uncrosslinked, middle of chain)  (periplasm)
   Genes: WP_085471161.1 or WP_085471209.1 or WP_085471899.1 or WP_085471947.1 or WP_085473331.1

24. Murein lytic transglycosylase (murein4p3p) (periplasm)
   Two linked disacharide tetrapeptide and tripeptide murein units (uncrosslinked, middle of chain) => N-Acetyl-D-glucosamine(anhydrous)N-Acetylmuramyl-tripeptide + N-Acetyl-D-glucosamine(anhydrous)N-Acetylmuramyl-tetrapeptide  (periplasm)
   Genes: WP_085474296.1

25. GlcNAc-anhMurNAc tripeptide transport in via proton symport (periplasm)
   N-Acetyl-D-glucosamine(anhydrous)N-Acetylmuramyl-tripeptide [periplasm] + H+ [periplasm] => N-Acetyl-D-glucosamine(anhydrous)N-Acetylmuramyl-tripeptide [cytosol] + H+ [cytosol]

26. Murein lytic transglycosylase (murein3p3p) (periplasm)
   Two linked disacharide tripeptide murein units (uncrosslinked, middle of chain) => 2 N-Acetyl-D-glucosamine(anhydrous)N-Acetylmuramyl-tripeptide  (periplasm)
   Genes: WP_085474296.1

Subsystem: Murein Recycling